# Flagellar assembly - Pendulispora brunnea
KEGG pathway pbru02040
Organism: Pendulispora brunnea (Prokaryotes > Bacteria > Myxococcota > Pendulispora)
Derived from the reference map by orthology, which does not show that the pathway is active here.
Only part of this genome's gene assignments is listed here.
Class: Cellular Processes > Cell motility

## Genes
  LZC95_12940: sigma-70 family RNA polymerase sigma factor [K02405]
  rpoN (LZC95_31840): RNA polymerase sigma-54 factor [K03092]
